cell wall > precursor synthesis > KDO pathway > arabinose-5-phosphate isomerase
Physcomitrium patens, MapMan bin assignment (MapMan 3, cosmoss V1.6)

Identifier: 10.1.12.1
Parent bin: cell wall > precursor synthesis > KDO pathway

Genes assigned to this bin (1):
- Pp1s294_43V6.1
